Pathway: Valine, leucine and isoleucine degradation - Saccharolobus shibatae
KEGG pathway sshi00280
Organism: Saccharolobus shibatae (Prokaryotes > Archaea > Thermoproteota > Saccharolobus)
The steps and any description are KEGG's general ones. This genome's genes are matched to them by orthology.
Class: Metabolism > Amino acid metabolism

[Propanoyl-CoA metabolism, propanoyl-CoA => succinyl-CoA (module M00741, complete in this genome)]
Step 1: Propanoyl-CoA => (S)-Methylmalonyl-CoA. ATP + Propanoyl-CoA + HCO3- <=> ADP + Orthophosphate + (S)-Methylmalonyl-CoA (R01859, EC 6.4.1.3). Catalysed by acetyl-CoA/propionyl-CoA carboxylase: J5U23_01250; acetyl-CoA/propionyl-CoA carboxylase: J5U23_01248; biotin carboxyl carrier protein: J5U23_01249.
Step 2: (S)-Methylmalonyl-CoA <=> (R)-Methylmalonyl-CoA. (R)-Methylmalonyl-CoA <=> (S)-Methylmalonyl-CoA (R02765, EC 5.1.99.1). Catalysed by methylmalonyl-CoA/ethylmalonyl-CoA epimerase: J5U23_01177.
Step 3: (R)-Methylmalonyl-CoA <=> Succinyl-CoA (R00833, EC 5.4.99.2). Catalysed by methylmalonyl-CoA mutase, N-terminal domain: J5U23_01178; methylmalonyl-CoA mutase, C-terminal domain: J5U23_01070.

[Further reactions]
* Enzyme N6-(dihydrolipoyl)lysine => Enzyme N6-(lipoyl)lysine. Enzyme N6-(dihydrolipoyl)lysine + NAD+ <=> Enzyme N6-(lipoyl)lysine + NADH + H+ (R07618, EC 1.8.1.4). Catalysed by dihydrolipoyl dehydrogenase: J5U23_00930, J5U23_01761, J5U23_01872, J5U23_02359.
* 3-Methylbutanoyl-CoA => 3-Methylcrotonyl-CoA. 3-Methylbutanoyl-CoA + FAD <=> 3-Methylcrotonyl-CoA + FADH2 (R04095, EC 1.3.8.7). Catalysed by acyl-CoA dehydrogenase: J5U23_00346.
* 4-Methyl-2-oxopentanoate => 3-Methylbutanoyl-CoA. 4-Methyl-2-oxopentanoate + CoA + 2 Oxidized ferredoxin <=> 3-Methylbutanoyl-CoA + CO2 + 2 Reduced ferredoxin + H+ (R08566, EC 1.2.7.7). Catalysed by 2-oxoisovalerate ferredoxin oxidoreductase alpha subunit: J5U23_01993.
* (S)-2-Methylbutanoyl-CoA => 2-Methylbut-2-enoyl-CoA. (S)-2-Methylbutanoyl-CoA + Acceptor <=> 2-Methylbut-2-enoyl-CoA + Reduced acceptor (R03172, EC 1.3.8.1, 1.3.8.7). Catalysed by butyryl-CoA dehydrogenase: J5U23_00430; acyl-CoA dehydrogenase: J5U23_00346.
* 2-Methylbut-2-enoyl-CoA => (2S,3S)-3-Hydroxy-2-methylbutanoyl-CoA. (2S,3S)-3-Hydroxy-2-methylbutanoyl-CoA <=> 2-Methylbut-2-enoyl-CoA + H2O (R04204, EC 4.2.1.17). Catalysed by enoyl-CoA hydratase: J5U23_00870.
* 2-Methylacetoacetyl-CoA => Propanoyl-CoA + Acetyl-CoA. Propanoyl-CoA + Acetyl-CoA <=> CoA + 2-Methylacetoacetyl-CoA (R00927, EC 2.3.1.16). Catalysed by acetyl-CoA acyltransferase: J5U23_01282.
* Acetyl-CoA <=> Acetoacetyl-CoA. 2 Acetyl-CoA <=> CoA + Acetoacetyl-CoA (R00238, EC 2.3.1.16, 2.3.1.9). Catalysed by acetyl-CoA C-acetyltransferase: J5U23_00602, J5U23_00802, J5U23_00869, J5U23_01218, J5U23_02218, J5U23_02219, J5U23_02268, J5U23_02857; acetyl-CoA acyltransferase: J5U23_01282.
* Acetyl-CoA + Acetoacetyl-CoA => (S)-3-Hydroxy-3-methylglutaryl-CoA. (S)-3-Hydroxy-3-methylglutaryl-CoA + CoA <=> Acetyl-CoA + H2O + Acetoacetyl-CoA (R01978, EC 2.3.3.10). Catalysed by hydroxymethylglutaryl-CoA synthase: J5U23_02858.
* 2-Methylpropanoyl-CoA => 2-Methylprop-2-enoyl-CoA. 2-Methylpropanoyl-CoA + Acceptor <=> 2-Methylprop-2-enoyl-CoA + Reduced acceptor (R02661, EC 1.3.8.1, 1.3.8.7). Catalysed by butyryl-CoA dehydrogenase: J5U23_00430; acyl-CoA dehydrogenase: J5U23_00346.
* 2-Methylprop-2-enoyl-CoA => (S)-3-Hydroxyisobutyryl-CoA. 2-Methylprop-2-enoyl-CoA + H2O <=> (S)-3-Hydroxyisobutyryl-CoA (R04224, EC 4.2.1.17). Catalysed by enoyl-CoA hydratase: J5U23_00870.
* (S)-3-Hydroxyisobutyrate <=> (S)-Methylmalonate semialdehyde. (S)-3-Hydroxyisobutyrate + NAD+ <=> (S)-Methylmalonate semialdehyde + NADH + H+ (R05066, EC 1.1.1.31). Catalysed by 3-hydroxyisobutyrate dehydrogenase: J5U23_02502.
* 3-Methylcrotonyl-CoA <=> 3-Hydroxyisovaleryl-CoA. 3-Hydroxyisovaleryl-CoA <=> 3-Methylcrotonyl-CoA + H2O (R04137, EC 4.2.1.17). Catalysed by enoyl-CoA hydratase: J5U23_00870.
* 3-Methyl-2-oxobutanoic acid => 2-Methylpropanoyl-CoA. 3-Methyl-2-oxobutanoic acid + CoA + 2 Oxidized ferredoxin <=> 2-Methylpropanoyl-CoA + CO2 + 2 Reduced ferredoxin + H+ (R07160, EC 1.2.7.7). Catalysed by 2-oxoisovalerate ferredoxin oxidoreductase alpha subunit: J5U23_01993.
* 2-Methyl-3-oxopropanoate => Propanoyl-CoA. 2-Methyl-3-oxopropanoate + CoA + NAD+ <=> Propanoyl-CoA + CO2 + NADH + H+ (R00922, EC 1.2.1.27). Catalysed by malonate-semialdehyde dehydrogenase (acetylating) / methylmalonate-semialdehyde dehydrogenase: J5U23_02005.
* (S)-3-Methyl-2-oxopentanoic acid => (S)-2-Methylbutanoyl-CoA. (S)-3-Methyl-2-oxopentanoic acid + CoA + 2 Oxidized ferredoxin <=> (S)-2-Methylbutanoyl-CoA + CO2 + 2 Reduced ferredoxin + H+ (R08567, EC 1.2.7.7). Catalysed by 2-oxoisovalerate ferredoxin oxidoreductase alpha subunit: J5U23_01993.

[Modules complete in this genome]
* Propanoyl-CoA metabolism, propanoyl-CoA => succinyl-CoA (M00741)
